Organism: Volvox africanus. Proteins placed by automatic annotation (unreviewed entries).

Sub-pathway: 2-amino-4-hydroxy-6-hydroxymethyl-7,8-dihydropteridine diphosphate from 7,8-dihydroneopterin triphosphate
Step 3 of 4: dihydroneopterin aldolase (EC 4.1.2.25). Genes: Vafri_9484 (A0A8J4F1H1)
  7,8-dihydroneopterin = 6-hydroxymethyl-7,8-dihydropterin + glycolaldehyde [RHEA:10540]

Sub-pathway: 5,6,7,8-tetrahydrofolate from 7,8-dihydrofolate
Step 1 of 1: dihydrofolate reductase (EC 1.5.1.3); thymidylate synthase (EC 2.1.1.45). Genes: Vafri_18697 (A0A8J4BNR6)
  (6S)-5,6,7,8-tetrahydrofolate + NADP(+) = 7,8-dihydrofolate + NADPH + H(+) [RHEA:15009]
  dUMP + (6R)-5,10-methylene-5,6,7,8-tetrahydrofolate = 7,8-dihydrofolate + dTMP [RHEA:12104]

Pathway: tetrahydrofolate biosynthesis (cofactor biosynthesis) in Volvox africanus.
